dTDP-L-rhamnose biosynthesis in Roseitalea porphyridii
Subsystem of Roseitalea-porphyridii (paromita98/RECONSTRUCTION-OF-GENOME-SCALE-METABOLIC-MODEL), a genome-scale metabolic model of Roseitalea porphyridii. It holds 5 reactions and 1 gene.

reaction | equation | compartment | EC | gene rule | PMID
alpha-D-Glucose 1-phosphate 1,6-phosphomutase | Glucose-1-phosphate <=> D-glucose-6-phosphate | cytosol | 5.4.2.2, 2.7.5.1 | - | -
D-Ribose 1,5-phosphomutase | Ribose 1-phosphate <=> ribose-5-phosphate | cytosol | 5.4.2.7, 2.7.5.6 | NZ_CP036532_1_697046_695862 | -
alpha-D-Hexose 1-phosphate 1,6-phosphomutase | alpha-D-Hexose 1-phosphate <=> alpha-D-Hexose 6-phosphate | cytosol | 5.4.2.2, 2.7.5.1 | - | -
alpha-D-glucose 1,6-phosphomutase | Glucose-1-phosphate <=> beta-D-Glucose 6-phosphate | cytosol | 5.4.2.2, 2.7.5.1 | - | -
D-Ribose 1,5-phosphomutase | Ribose 1-phosphate <=> alpha-D-Ribose 5-phosphate | cytosol | 5.4.2.7, 2.7.5.6 | NZ_CP036532_1_697046_695862 | -